NOB1: predicted functional interactions
Reactome functional interaction network. Organism: Homo sapiens.

- NOB1 has a predicted functional interaction (classifier score) with NPM1 (0.88), TRMT112 (0.89).